A KEGG organism pathway
Organism: Achromobacter xylosoxidans A8 (Prokaryotes > Bacteria > Betaproteobacteria > Achromobacter)
The steps and any description are KEGG's general ones. This genome's genes are matched to them by orthology.

Reaction sequence 1
1. Oxaloacetate => Phosphoenolpyruvate. GTP + Oxaloacetate <=> GDP + Phosphoenolpyruvate + CO2 (R00431, EC 4.1.1.32). Catalysed by phosphoenolpyruvate carboxykinase (GTP): pckG (AXYL_02410). Alternatively: ITP + Oxaloacetate <=> IDP + Phosphoenolpyruvate + CO2 (R00726, EC 4.1.1.32). Catalysed by phosphoenolpyruvate carboxykinase (GTP): pckG.
2. Phosphoenolpyruvate <=> 2-Phospho-D-glycerate. 2-Phospho-D-glycerate <=> Phosphoenolpyruvate + H2O (R00658, EC 4.2.1.11). Catalysed by enolase 1/2/3: eno (AXYL_01611).
3. 2-Phospho-D-glycerate <=> 3-Phospho-D-glycerate (R01518, EC 5.4.2.11). Catalysed by 2,3-bisphosphoglycerate-dependent phosphoglycerate mutase: gpmA (AXYL_06070); 2,3-bisphosphoglycerate-dependent phosphoglycerate mutase: AXYL_04990.
4. 3-Phospho-D-glycerate <=> 3-Phospho-D-glyceroyl phosphate. ATP + 3-Phospho-D-glycerate <=> ADP + 3-Phospho-D-glyceroyl phosphate (R01512, EC 2.7.2.3). Catalysed by phosphoglycerate kinase: pgk (AXYL_05115).
5. 3-Phospho-D-glyceroyl phosphate <=> D-Glyceraldehyde 3-phosphate. D-Glyceraldehyde 3-phosphate + Orthophosphate + NAD+ <=> 3-Phospho-D-glyceroyl phosphate + NADH + H+ (R01061, EC 1.2.1.12). Catalysed by glyceraldehyde 3-phosphate dehydrogenase (phosphorylating): gap (AXYL_05116).
6. D-Glyceraldehyde 3-phosphate <=> Glycerone phosphate (R01015, EC 5.3.1.1). Catalysed by triosephosphate isomerase (TIM): tpiA (AXYL_01261).
7. Glycerone phosphate + D-Glyceraldehyde 3-phosphate <=> D-Fructose 1,6-bisphosphate. D-Fructose 1,6-bisphosphate <=> Glycerone phosphate + D-Glyceraldehyde 3-phosphate (R01068, EC 4.1.2.13). Catalysed by fructose-bisphosphate aldolase, class II: fba (AXYL_05066).
8. D-Fructose 1,6-bisphosphate => D-Fructose 6-phosphate. D-Fructose 1,6-bisphosphate + H2O <=> D-Fructose 6-phosphate + Orthophosphate (R00762, EC 3.1.3.11). Catalysed by fructose-1,6-bisphosphatase I: fbp (AXYL_01904).

Reaction sequence 2
1. Pyruvate + Thiamin diphosphate => 2-(alpha-Hydroxyethyl)thiamine diphosphate. Pyruvate + Thiamin diphosphate <=> 2-(alpha-Hydroxyethyl)thiamine diphosphate + CO2 (R00014, EC 1.2.4.1). Catalysed by pyruvate dehydrogenase E1 component: aceE1 (AXYL_01638), aceE2 (AXYL_02392), aceE3 (AXYL_02721).
2. 2-(alpha-Hydroxyethyl)thiamine diphosphate + Enzyme N6-(lipoyl)lysine <=> [Dihydrolipoyllysine-residue acetyltransferase] S-acetyldihydrolipoyllysine + Thiamin diphosphate (R03270, EC 1.2.4.1). Catalysed by pyruvate dehydrogenase E1 component: aceE1, aceE2, aceE3.
3. [Dihydrolipoyllysine-residue acetyltransferase] S-acetyldihydrolipoyllysine <=> Acetyl-CoA + Enzyme N6-(dihydrolipoyl)lysine. Acetyl-CoA + Enzyme N6-(dihydrolipoyl)lysine <=> CoA + [Dihydrolipoyllysine-residue acetyltransferase] S-acetyldihydrolipoyllysine (R02569, EC 2.3.1.12). Catalysed by pyruvate dehydrogenase E2 component (dihydrolipoyllysine-residue acetyltransferase): aceF (AXYL_02722), pdhC (AXYL_04898), AXYL_05934.
* Alternative to steps 1-3: Pyruvate => Acetyl-CoA. Pyruvate + CoA + NAD+ <=> Acetyl-CoA + CO2 + NADH + H+ (R00209, EC 1.2.1.104). Catalysed by pyruvate dehydrogenase E1 component: aceE1, aceE2, aceE3; dihydrolipoyl dehydrogenase: lpdA1 (AXYL_01647), lpdA2 (AXYL_02632), lpdA3 (AXYL_02723), AXYL_03404, lpdA4 (AXYL_04890), lpdA5 (AXYL_05935); pyruvate dehydrogenase E2 component (dihydrolipoyllysine-residue acetyltransferase): aceF, pdhC, AXYL_05934.
4. Enzyme N6-(dihydrolipoyl)lysine <=> Enzyme N6-(lipoyl)lysine. Enzyme N6-(dihydrolipoyl)lysine + NAD+ <=> Enzyme N6-(lipoyl)lysine + NADH + H+ (R07618, EC 1.8.1.4). Catalysed by dihydrolipoyl dehydrogenase: lpdA1, lpdA2, lpdA3, AXYL_03404, lpdA4, lpdA5.

Reaction sequence 3 (genes listed for only part of it)
1. alpha-D-Glucose => alpha-D-Glucose 6-phosphate. Reaction R01786 or R02189 or R09085. No gene is listed for this step.
2. alpha-D-Glucose 6-phosphate <=> D-Fructose 6-phosphate (R13199, EC 5.3.1.9). Catalysed by glucose-6-phosphate isomerase: AXYL_04475, AXYL_05608.
3. D-Fructose 6-phosphate => D-Fructose 1,6-bisphosphate. Reaction R00756 or R05805. No gene is listed for this step.
4. D-Fructose 1,6-bisphosphate <=> Glycerone phosphate + D-Glyceraldehyde 3-phosphate. Reaction R01068 (fba), as in step 7 of reaction sequence 1.
5. Glycerone phosphate <=> D-Glyceraldehyde 3-phosphate. Reaction R01015 (tpiA), as in step 6 of reaction sequence 1.
6. D-Glyceraldehyde 3-phosphate <=> 3-Phospho-D-glyceroyl phosphate. Reaction R01061 (gap), as in step 5 of reaction sequence 1.
7. 3-Phospho-D-glyceroyl phosphate <=> 3-Phospho-D-glycerate. Reaction R01512 (pgk), as in step 4 of reaction sequence 1.
8. 3-Phospho-D-glycerate <=> 2-Phospho-D-glycerate. Reaction R01518 (gpmA, AXYL_04990), as in step 3 of reaction sequence 1.
9. 2-Phospho-D-glycerate <=> Phosphoenolpyruvate. Reaction R00658 (eno), as in step 2 of reaction sequence 1.
10. Phosphoenolpyruvate => Pyruvate. ATP + Pyruvate <=> ADP + Phosphoenolpyruvate (R00200, EC 2.7.1.40). Catalysed by pyruvate kinase: pyk (AXYL_00872).

Further reactions
* alpha-D-Glucose <=> beta-D-Glucose (R01602, EC 5.1.3.3). Catalysed by aldose 1-epimerase: AXYL_04584.
* alpha-D-Glucose 6-phosphate <=> beta-D-Glucose 6-phosphate (R02739, EC 5.3.1.9). Catalysed by glucose-6-phosphate isomerase: AXYL_04475, AXYL_05608.
* alpha-D-Glucose 6-phosphate <=> beta-D-Fructose 6-phosphate (R02740, EC 5.3.1.9). Catalysed by glucose-6-phosphate isomerase: AXYL_04475, AXYL_05608.
* Pyruvate <=> Phosphoenolpyruvate. ATP + Pyruvate + H2O <=> AMP + Phosphoenolpyruvate + Orthophosphate (R00199, EC 2.7.9.2). Catalysed by pyruvate, water dikinase: ppsA (AXYL_02820).
* Acetyl-CoA => Acetate. ATP + Acetate + CoA <=> ADP + Acetyl-CoA + Orthophosphate (R00229, EC 6.2.1.13). Catalysed by acetate---CoA ligase (ADP-forming): AXYL_00258, AXYL_01695, AXYL_04412, AXYL_04904, AXYL_04940, AXYL_04951, AXYL_05470, AXYL_05838, AXYL_06698.
* Acetate => Acetyl-CoA. ATP + Acetate + CoA <=> AMP + Diphosphate + Acetyl-CoA (R00235, EC 6.2.1.1). Catalysed by acetyl-CoA synthetase: acsA (AXYL_01580), AXYL_01616, AXYL_02409.
* Acetaldehyde <=> Acetate. Acetaldehyde + NAD+ + H2O <=> Acetate + NADH + H+ (R00710, EC 1.2.1.3). Catalysed by aldehyde dehydrogenase (NAD+): AXYL_02611, AXYL_06097; alcohol / (R,R)-butanediol / aldehyde dehydrogenase: adh1 (AXYL_03801).
* Acetaldehyde <=> Acetate. Acetaldehyde + NADP+ + H2O <=> Acetate + NADPH + H+ (R00711, EC 1.2.1.-). Catalysed by aldehyde dehydrogenase: aldB (AXYL_00335).
* (S)-Lactate <=> Pyruvate. (S)-Lactate + NAD+ <=> Pyruvate + NADH + H+ (R00703, EC 1.1.1.27). Catalysed by L-lactate dehydrogenase: AXYL_06161.
* Ethanol <=> Acetaldehyde. Ethanol + NAD+ <=> Acetaldehyde + NADH + H+ (R00754, EC 1.1.1.1). Catalysed by S-(hydroxymethyl)glutathione dehydrogenase / alcohol dehydrogenase: adhC (AXYL_00280); alcohol dehydrogenase, propanol-preferring: AXYL_03298, adh2 (AXYL_05019); alcohol / (R,R)-butanediol / aldehyde dehydrogenase: adh1.
* D-Glucose 1-phosphate <=> alpha-D-Glucose 6-phosphate (R00959, EC 5.4.2.2). Catalysed by phosphomannomutase / phosphoglucomutase: algC (AXYL_04476), AXYL_05607.

Other genes on the map
* AXYL_03687: cytochrome c family protein 9 [K06150; EC 1.1.99.3]
* adhB (AXYL_05681): alcohol dehydrogenase cytochrome c subunit [K06150; EC 1.1.99.3]

This pathway is Glycolysis / Gluconeogenesis - Achromobacter xylosoxidans A8.
KEGG pathway axy00010
Class: Metabolism > Carbohydrate metabolism

Glycolysis is the process of converting glucose into pyruvate and generating small amounts of ATP (energy) and NADH (reducing power). It is a central pathway that produces important precursor metabolites: six-carbon compounds of glucose-6P and fructose-6P and three-carbon compounds of glycerone-P, glyceraldehyde-3P, glycerate-3P, phosphoenolpyruvate, and pyruvate. Acetyl-CoA, another important precursor metabolite, is produced by oxidative decarboxylation of pyruvate. When the enzyme genes of this pathway are examined in completely sequenced genomes, the reaction steps of three-carbon compounds from glycerone-P to pyruvate form a conserved core module, which is found in almost all organisms and which sometimes contains operon structures in bacterial genomes. Gluconeogenesis is a synthesis pathway of glucose from noncarbohydrate precursors. It is essentially a reversal of glycolysis with minor variations of alternative paths.

Modules complete in this genome
* Glycolysis, core module involving three-carbon compounds (M00002)
* Gluconeogenesis, oxaloacetate => fructose-6P (M00003)
* Pyruvate oxidation, pyruvate => acetyl-CoA (M00307)
